Pathway: Folate biosynthesis - Ceratina calcarata (carpenter bee)
KEGG pathway ccal00790
Organism: Ceratina calcarata (carpenter bee) (Eukaryotes > Animals > Insects > Hymenoptera)
The steps and any description are KEGG's general ones. This genome's genes are matched to them by orthology.
Class: Metabolism > Metabolism of cofactors and vitamins

Molybdenum cofactor biosynthesis, GTP => molybdenum cofactor (module M00880, complete in this genome):
(1) GTP => (8S)-3',8-Cyclo-7,8-dihydroguanosine 5'-triphosphate. GTP + S-Adenosyl-L-methionine + Reduced acceptor <=> (8S)-3',8-Cyclo-7,8-dihydroguanosine 5'-triphosphate + 5'-Deoxyadenosine + L-Methionine + Acceptor (R09394, EC 4.1.99.22). Catalysed by GTP 3',8-cyclase / cyclic pyranopterin monophosphate synthase: Mocs1 (108623073).
(2) (8S)-3',8-Cyclo-7,8-dihydroguanosine 5'-triphosphate => Precursor Z. (8S)-3',8-Cyclo-7,8-dihydroguanosine 5'-triphosphate + H2O <=> Precursor Z + Diphosphate (R11372, EC 4.6.1.17). Catalysed by GTP 3',8-cyclase / cyclic pyranopterin monophosphate synthase: Mocs1.
(3) Precursor Z => Molybdopterin. Precursor Z + 2 Thiocarboxy-[sulfur-carrier protein] <=> Molybdopterin + 2 Sulfur-carrier protein (R09395, EC 2.8.1.12). Catalysed by molybdopterin synthase catalytic subunit: Mocs2B (108626709).
(4) Molybdopterin => Adenylated molybdopterin. ATP + Molybdopterin <=> Diphosphate + Adenylated molybdopterin (R09726, EC 2.7.7.75). Catalysed by gephyrin: cin (108632417).
(5) Adenylated molybdopterin => Molybdoenzyme molybdenum cofactor. Adenylated molybdopterin + Molybdate <=> Molybdoenzyme molybdenum cofactor + AMP + H2O (R09735, EC 2.10.1.1). Catalysed by gephyrin: cin.

Further reactions:
7,8-Dihydroneopterin 3'-triphosphate => 7,8-Dihydroneopterin. 7,8-Dihydroneopterin 3'-triphosphate + 3 H2O <=> 7,8-Dihydroneopterin + 3 Orthophosphate (R04620, EC 3.1.3.1). Catalysed by alkaline phosphatase: 108622163, 108622266, 108624514.
Dihydropteroate => Dihydrofolate. ATP + Dihydropteroate + L-Glutamate <=> ADP + Orthophosphate + Dihydrofolate (R02237, EC 6.3.2.17). Catalysed by folylpolyglutamate synthase: Fpgs1 (108625335).
Dihydrofolate <=> Tetrahydrofolate. Tetrahydrofolate + NAD+ <=> Dihydrofolate + NADH + H+ (R00936, EC 1.5.1.3). Catalysed by dihydrofolate reductase: Dhfr (108632991).
Dihydrofolate <=> Tetrahydrofolate. Tetrahydrofolate + NADP+ <=> Dihydrofolate + NADPH + H+ (R00939, EC 1.5.1.3). Catalysed by dihydrofolate reductase: Dhfr.
6-Pyruvoyltetrahydropterin => Tetrahydrobiopterin. Tetrahydrobiopterin + 2 NADP+ <=> 6-Pyruvoyltetrahydropterin + 2 NADPH + 2 H+ (R08208, EC 1.1.1.153). Catalysed by sepiapterin reductase: Sptr (108623464).
Dihydrofolate <=> Folate. Dihydrofolate + NAD+ <=> Folate + NADH + H+ (R02235, EC 1.5.1.3). Catalysed by dihydrofolate reductase: Dhfr.
Folate => Tetrahydrofolate. Tetrahydrofolate + 2 NAD+ <=> Folate + 2 NADH + 2 H+ (R00937, EC 1.5.1.3). Catalysed by dihydrofolate reductase: Dhfr.
Tetrahydrofolate <=> THF-L-glutamate. ATP + Tetrahydrofolate + L-Glutamate <=> ADP + Orthophosphate + THF-L-glutamate (R00942, EC 6.3.2.17). Catalysed by folylpolyglutamate synthase: Fpgs1.
Folate => Tetrahydrofolate. Tetrahydrofolate + 2 NADP+ <=> Folate + 2 NADPH + 2 H+ (R00940, EC 1.5.1.3). Catalysed by dihydrofolate reductase: Dhfr.
Dihydrofolate <=> Folate. Dihydrofolate + NADP+ <=> Folate + NADPH + H+ (R02236, EC 1.5.1.3). Catalysed by dihydrofolate reductase: Dhfr.
6-Pyruvoyltetrahydropterin => 6-Lactoyl-5,6,7,8-tetrahydropterin. 6-Lactoyl-5,6,7,8-tetrahydropterin + NADP+ <=> 6-Pyruvoyltetrahydropterin + NADPH + H+ (R04285, EC 1.1.1.21). Catalysed by aldehyde reductase: 108630643, 108630683, 108630684.
6-Lactoyl-5,6,7,8-tetrahydropterin => Tetrahydrobiopterin. Tetrahydrobiopterin + NADP+ <=> 6-Lactoyl-5,6,7,8-tetrahydropterin + NADPH + H+ (R01813, EC 1.1.1.153). Catalysed by sepiapterin reductase: Sptr.
Tetrahydrobiopterin => 4a-Hydroxytetrahydrobiopterin. L-Phenylalanine + Tetrahydrobiopterin + Oxygen <=> L-Tyrosine + 4a-Hydroxytetrahydrobiopterin (R07211, EC 1.14.16.1). Catalysed by phenylalanine-4-hydroxylase: Hn (108622470).
4a-Hydroxytetrahydrobiopterin => Dihydrobiopterin. 4a-Hydroxytetrahydrobiopterin <=> Dihydrobiopterin + H2O (R04734, EC 4.2.1.96). Catalysed by 4a-hydroxytetrahydrobiopterin dehydratase: Pcd (108632957).
Dihydrobiopterin <=> Tetrahydrobiopterin. Dihydrobiopterin + NADH + H+ <=> Tetrahydrobiopterin + NAD+ (R01793, EC 1.5.1.34). Catalysed by dihydropteridine reductase: 108624553, Dhpr (108630550).
Tetrahydrobiopterin => 4a-Hydroxytetrahydrobiopterin. L-Tyrosine + Tetrahydrobiopterin + Oxygen <=> 3,4-Dihydroxy-L-phenylalanine + 4a-Hydroxytetrahydrobiopterin (R07212, EC 1.14.16.2). Catalysed by tyrosine 3-monooxygenase: ple (108629537).
Tetrahydrobiopterin => 4a-Hydroxytetrahydrobiopterin. L-Tryptophan + Tetrahydrobiopterin + Oxygen <=> 5-Hydroxy-L-tryptophan + 4a-Hydroxytetrahydrobiopterin (R07213, EC 1.14.16.4). Catalysed by tryptophan 5-monooxygenase: Trhn (108624633).
Dihydrobiopterin <=> Tetrahydrobiopterin. Dihydrobiopterin + NADPH + H+ <=> Tetrahydrobiopterin + NADP+ (R01794, EC 1.5.1.34). Catalysed by dihydropteridine reductase: 108624553, Dhpr.
7,8-Dihydrobiopterin => Tetrahydrobiopterin. Tetrahydrobiopterin + NADP+ <=> 7,8-Dihydrobiopterin + NADPH + H+ (R11765, EC 1.5.1.3). Catalysed by dihydrofolate reductase: Dhfr.
Sepiapterin => 7,8-Dihydrobiopterin. 7,8-Dihydrobiopterin + NADP+ <=> Sepiapterin + NADPH + H+ (R02975, EC 1.1.1.153). Catalysed by sepiapterin reductase: Sptr.
6-Pyruvoyltetrahydropterin => 6-(1'-Hydroxy-2'-oxopropyl)-tetrahydropterin. 6-(1'-Hydroxy-2'-oxopropyl)-tetrahydropterin + NADP+ <=> 6-Pyruvoyltetrahydropterin + NADPH + H+ (R11763, EC 1.1.1.153). Catalysed by sepiapterin reductase: Sptr.
6-(1'-Hydroxy-2'-oxopropyl)-tetrahydropterin => Tetrahydrobiopterin. Tetrahydrobiopterin + NADP+ <=> 6-(1'-Hydroxy-2'-oxopropyl)-tetrahydropterin + NADPH + H+ (R11764, EC 1.1.1.21). Catalysed by aldehyde reductase: 108630643, 108630683, 108630684.
Molybdoenzyme molybdenum cofactor => Thio-molybdenum cofactor. Molybdoenzyme molybdenum cofactor + L-Cysteine + Reduced acceptor + H+ <=> Thio-molybdenum cofactor + L-Alanine + H2O + Acceptor (R11583, EC 2.8.1.9). Catalysed by molybdenum cofactor sulfurtransferase: mal (108628293).
THF-polyglutamate <=> THF-polyglutamate. ATP + THF-polyglutamate(n) + L-Glutamate <=> ADP + Orthophosphate + THF-polyglutamate(n+1) (R04241, EC 6.3.2.17). Catalysed by folylpolyglutamate synthase: Fpgs1.

Modules complete in this genome:
Molybdenum cofactor biosynthesis, GTP => molybdenum cofactor (M00880)
